# Ribosome - Ectopseudomonas mendocina ymp
KEGG pathway pmy03010
Organism: Ectopseudomonas mendocina ymp (Prokaryotes > Bacteria > other Gammaproteobacteria > Ectopseudomonas)
Genes are placed on KEGG's reference pathway by orthology. The organism may not use every step.
Class: Genetic Information Processing > Translation

[Genes]
Pmen_1854: SSU ribosomal protein S1P [K02945]
Pmen_3053: SSU ribosomal protein S2P [K02967]
Pmen_3903: SSU ribosomal protein S3P [K02982]
Pmen_3885: SSU ribosomal protein S4P [K02986]
Pmen_3892: SSU ribosomal protein S5P [K02988]
Pmen_0645: SSU ribosomal protein S6P [K02990]
Pmen_3913: SSU ribosomal protein S7P [K02992]
Pmen_3895: SSU ribosomal protein S8P [K02994]
Pmen_0902: SSU ribosomal protein S9P [K02996]
Pmen_3910: SSU ribosomal protein S10P [K02946]
Pmen_3886: SSU ribosomal protein S11P [K02948]
Pmen_3914: SSU ribosomal protein S12P [K02950]
Pmen_3887: SSU ribosomal protein S13P [K02952]
Pmen_3896: SSU ribosomal protein S14P [K02954]
Pmen_3605: SSU ribosomal protein S15P [K02956]
Pmen_3401: SSU ribosomal protein S16P [K02959]
Pmen_3900: SSU ribosomal protein S17P [K02961]
Pmen_0646: SSU ribosomal protein S18P [K02963]
Pmen_3905: SSU ribosomal protein S19P [K02965]
Pmen_0950: SSU ribosomal protein S20P [K02968]
Pmen_4026: SSU ribosomal protein S21P [K02970]
Pmen_3919: LSU ribosomal protein L1P [K02863]
Pmen_3906: LSU ribosomal protein L2P [K02886]
Pmen_3909: LSU ribosomal protein L3P [K02906]
Pmen_3908: LSU ribosomal protein L4P [K02926]
Pmen_3897: LSU ribosomal protein L5P [K02931]
Pmen_3894: LSU ribosomal protein L6P [K02933]
Pmen_3917: LSU ribosomal protein L12P [K02935]
Pmen_0648: LSU ribosomal protein L9P [K02939]
Pmen_3918: LSU ribosomal protein L10P [K02864]
Pmen_3920: LSU ribosomal protein L11P [K02867]
Pmen_0901: LSU ribosomal protein L13P [K02871]
Pmen_3899: LSU ribosomal protein L14P [K02874]
Pmen_3890: LSU ribosomal protein L15P [K02876]
Pmen_3902: LSU ribosomal protein L16P [K02878]
Pmen_3883: LSU ribosomal protein L17P [K02879]
Pmen_3893: LSU ribosomal protein L18P [K02881]
Pmen_3398: LSU ribosomal protein L19P [K02884]
Pmen_1979: LSU ribosomal protein L20P [K02887]
Pmen_3682: LSU ribosomal protein L21P [K02888]
Pmen_3904: LSU ribosomal protein L22P [K02890]
Pmen_3907: LSU ribosomal protein L23P [K02892]
Pmen_3898: LSU ribosomal protein L24P [K02895]
Pmen_1054: LSU ribosomal protein L25P [K02897]
Pmen_3681: LSU ribosomal protein L27P [K02899]
Pmen_4374: LSU ribosomal protein L28P [K02902]
Pmen_3901: LSU ribosomal protein L29P [K02904]
Pmen_3891: LSU ribosomal protein L30P [K02907]
Pmen_0537: LSU ribosomal protein L31P [K02909]
Pmen_1625: LSU ribosomal protein L32P [K02911]
Pmen_4373: LSU ribosomal protein L33P [K02913]
Pmen_4623: LSU ribosomal protein L34P [K02914]
Pmen_1978: LSU ribosomal protein L35P [K02916]
Pmen_3888: LSU ribosomal protein L36P [K02919]
Pmen_R0008: 16S ribosomal RNA [K01977]
Pmen_R0034: 16S ribosomal RNA [K01977]
Pmen_R0074: 16S ribosomal RNA [K01977]
Pmen_R0082: 16S ribosomal RNA [K01977]
Pmen_R0011: 23S ribosomal RNA [K01980]
Pmen_R0079: 23S ribosomal RNA [K01980]
Pmen_R0037: 23S ribosomal RNA [K01980]
Pmen_R0071: 23S ribosomal RNA [K01980]
Pmen_R0012: 5S ribosomal RNA [K01985]
Pmen_R0038: 5S ribosomal RNA [K01985]
Pmen_R0078: 5S ribosomal RNA [K01985]
Pmen_R0070: 5S ribosomal RNA [K01985]
